RNA degradation - Agrobacterium vitis VAT03-9
KEGG pathway avv03018
Organism: Agrobacterium vitis VAT03-9 (Prokaryotes > Bacteria > Alphaproteobacteria > Agrobacterium)
The steps and any description are KEGG's general ones. This genome's genes are matched to them by orthology.
Class: Genetic Information Processing > Folding, sorting and degradation

The correct processing, quality control and turnover of cellular RNA molecules are critical to many aspects in the expression of genetic information. In eukaryotes, two major pathways of mRNA decay exist and both pathways are initiated by poly(A) shortening of the mRNA. In the 5' to 3' pathway, this is followed by decapping which then permits the 5' to 3' exonucleolytic degradation of transcripts. In the 3' to 5' pathway, the exosome, a large multisubunit complex, plays a key role. The exosome exists in archaeal cells, too. In bacteria, endoribonuclease E, a key enzyme involved in RNA decay and processing, organizes a protein complex called degradosome. RNase E or R interacts with the phosphate-dependent exoribonuclease polynucleotide phosphorylase, DEAD-box helicases, and additional factors in the RNA-degrading complex.

Genes:
  ppk (RvVAT039_27960): polyphosphate kinase [K00937; EC 2.7.4.1]
  pnp (RvVAT039_18050): polyribonucleotide nucleotidyltransferase [K00962; EC 2.7.7.8]
  RvVAT039_06040: poly(A) polymerase [K00970; EC 2.7.7.19]
  eno (RvVAT039_31780): enolase [K01689; EC 4.2.1.11]
  rho (RvVAT039_16630): transcription termination factor Rho [K03628]
  RvVAT039_42570: ATP-dependent DNA helicase RecQ [K03654; EC 5.6.2.4]
  hfq (RvVAT039_32000): RNA-binding protein Hfq [K03666]
  dnaK (RvVAT039_19020): molecular chaperone DnaK [K04043]
  groL (RvVAT039_41470): 60 kDa chaperonin [K04077; EC 5.6.1.7]
  deaD (RvVAT039_03330): helicase [K05592; EC 5.6.2.7]
  rne (RvVAT039_29450): ribonuclease E [K08300; EC 3.1.26.12]
  rppH (RvVAT039_15860): putative (di)nucleoside polyphosphate hydrolase [K08311; EC 3.6.1.-]
  RvVAT039_07120: hypothetical protein [K11927; EC 5.6.2.7]
  rnr (RvVAT039_29120): ribonuclease R [K12573; EC 3.1.13.1]
  RvVAT039_20530: polyphosphate kinase 2 [K22468; EC 2.7.4.34]
